Pathway: Oxidative phosphorylation - Ornithobacterium rhinotracheale DSM 15997
KEGG pathway orh00190
Organism: Ornithobacterium rhinotracheale DSM 15997 (Prokaryotes > Bacteria > Bacteroidota > Ornithobacterium)
Derived from the reference map by orthology, which does not show that the pathway is active here.
Class: Metabolism > Energy metabolism

Reactions
- Succinate + Quinone => Fumarate + Hydroquinone. Quinone + Succinate <=> Hydroquinone + Fumarate (R02164, EC 1.3.5.1). Catalysed by succinate dehydrogenase flavoprotein subunit: Ornrh_1304; succinate dehydrogenase iron-sulfur subunit: Ornrh_1305; succinate dehydrogenase cytochrome b subunit: Ornrh_1303.

Other genes on the map
- Ornrh_1977: NADH dehydrogenase, FAD-containing subunit [K03885; EC 1.6.5.9]
- Ornrh_0731: cytochrome c oxidase, cbb3-type, subunit I/cytochrome c oxidase, cbb3-type, subunit II [K15862; EC 7.1.1.9]
- Ornrh_0733: cytochrome c, mono- and diheme variants family [K00406]
- Ornrh_0058: cytochrome bd-type quinol oxidase, subunit 1 [K00425; EC 7.1.1.7]
- Ornrh_1965: cytochrome d oxidase cyd, subunit II [K00426; EC 7.1.1.7]
- Ornrh_0419: proton translocating ATP synthase, F1 alpha subunit [K02111; EC 7.1.2.2, 7.2.2.1]
- Ornrh_1605: ATP synthase, F1 beta subunit [K02112; EC 7.1.2.2, 7.2.2.1]
- Ornrh_0418: ATP synthase F1 subcomplex gamma subunit [K02115]
- Ornrh_0420: ATP synthase F1 subcomplex delta subunit [K02113]
- Ornrh_1606: F0F1-type ATP synthase, epsilon subunit [K02114]
- Ornrh_0424: F0F1-type ATP synthase, alpha subunit [K02108]
- Ornrh_0421: ATP synthase F0 subcomplex B subunit [K02109]
- Ornrh_0423: ATP synthase F0 subcomplex C subunit [K02110]
- Ornrh_2110: inorganic pyrophosphatase [K01507; EC 3.6.1.1]
- Ornrh_0263: polyphosphate kinase 1 [K00937; EC 2.7.4.1]
- Ornrh_0546: polyphosphate kinase 2, PA0141 family [K22468; EC 2.7.4.34]

Modules complete in this genome
- F-type ATPase, prokaryotes and chloroplasts (M00157)
